A KEGG organism pathway
Organism: Takifugu rubripes (torafugu) (Eukaryotes > Animals > Fishes > other Teleostei)
Genes are placed on KEGG's reference pathway by orthology. The organism may not use every step.

Reactions
- 2-trans,6-trans-Farnesal => Farnesoic acid. 2-trans,6-trans-Farnesal + NAD+ + H2O <=> Farnesoic acid + NADH + H+ (R08146, EC 1.2.1.3). Catalysed by aldehyde dehydrogenase (NAD+): aldh3a2b (101064037), aldh16a1 (101064238), 101075052, 101075274, 101077479.
- Cholesterol => 7-Dehydrocholesterol. Cholesterol + Oxygen + NADH + H+ <=> 7-Dehydrocholesterol + NAD+ + 2 H2O (R11007, EC 1.14.19.21). Catalysed by cholesterol 7-desaturase: 101069484.
- Cholesterol => 7-Dehydrocholesterol. Cholesterol + Oxygen + NADPH + H+ <=> 7-Dehydrocholesterol + NADP+ + 2 H2O (R11008, EC 1.14.19.21). Catalysed by cholesterol 7-desaturase: 101069484.

This pathway is Insect hormone biosynthesis - Takifugu rubripes (torafugu).
KEGG pathway tru00981
Class: Metabolism > Metabolism of terpenoids and polyketides
